Fatty Acid Degradation in Mycobacterium paraense
Subsystem of 767916.3 (emmamglass/ProbioticsAndWomensHealth), a genome-scale metabolic model of Mycobacterium paraense. It holds 12 reactions and 139 genes.
The model file names no subsystems; reactions are grouped by the subsystem or pathway that their identifiers have in BiGG, VMH, KEGG or MetaCyc, so a group may be only a fragment of its pathway.
Identifiers like mtuc:J113_21320 are KEGG genes, often of other species, which seem to stand in for this genome's matching genes.

1. Butanoyl-CoA:oxygen 2-oxidoreductase, EC 1.3.3.6, 1.3.8.1, 1.3.99.-
   Butyryl-CoA + FAD ⇌ Crotonyl-CoA + FADH2  (cytosol)
   Genes: mtuc:J113_21320 or rpa:RPA1710 or mit:OCO_49710 or mia:OCU_02740 or gwc:GWCH70_3341 or rpx:Rpdx1_4212 or mmal:CKJ54_23125 or mmi:MMAR_3982 or ctc:CTC_01387 or gor:KTR9_2786 or rca:Rcas_1889 or mchi:AN480_05965 or reh:H16_B0722 or mpa:MAP_3122 or mid:MIP_00040 or rpe:RPE_3823 or rin:ACS15_4403 or rpa:RPA1708 or mmal:CKJ54_18420 or mfj:MFLOJ_36550 or rpa:RPA1709 or reh:H16_B0752 or cuh:BJN34_31060 or rpa:RPA1236 or mxe:MYXE_09170 or rha:RHA1_ro10306 or bmb:BruAb1_1314 or psee:FRP1_20730 or ptb:DER53_04220 or fal:FRAAL2621 or mit:OCO_20410 or eke:EK0264_09235 or mpa:MAP_3539c or hyn:F9K07_22795 or mgo:AFA91_09830 or metu:GNH96_04830 or mit:OCO_07720 or rpt:Rpal_1908 or mit:OCO_38700 or cdo:CDOO_09020 or rpc:RPC_2197 or fre:Franean1_4497 or psey:GU243_03785 or rpa:RPA4798

2. Probable Enoyl-Coa Hydratase/Isomerase, EC 4.2.1.-, 4.2.1.17, 4.2.1.55
   H2O + Crotonyl-CoA ⇌ (S)-3-Hydroxybutyryl-CoA  (cytosol)
   Genes: mul:MUL_0713 or mid:MIP_05294 or mfj:MFLOJ_41670 or sdf:ACG33_12435 or mfj:MFLOJ_07420 or mpa:MAP_0683 or mpa:MAP_3087c or mnv:MNVI_25100 or stri:C7M71_000520 or sphs:ETR14_09365 or mhad:B586_03625 or mfj:MFLOJ_41210 or mav:MAV_1283 or mye:AB431_24730 or mav:MAV_4951 or mav:MAV_4499 or mmv:MYCMA_0431 or myo:OEM_14500 or mfj:MFLOJ_07070 or mpa:MAP_1486c or mkn:MKAN_08175 or mhas:MHAS_00736 or mav:MAV_3307 or mcht:MCHIJ_42380 or mav:MAV_1028 or mit:OCO_07560 or myv:G155_10005 or mfj:MFLOJ_40860 or mtu:Rv0456c or mfj:MFLOJ_05350 or mkn:MKAN_13990 or mid:MIP_05062 or dex:HWD60_13890 or mfj:MFLOJ_45810 or mmm:W7S_07400 or mfj:MFLOJ_18490 or mli:MULP_04610 or mavi:RC58_16325 or mao:MAP4_4227 or myo:OEM_08420 or mbk:K60_027710

3. (S)-3-Hydroxybutanoyl-CoA 3-epimerase, EC 5.1.2.3
   (S)-3-Hydroxybutyryl-CoA ⇌ (R)-3-Hydroxybutanoyl-CoA  (cytosol)
   Genes: mye:AB431_24730

4. Long-Chain-3-Hydroxyacyl-Coa Dehydrogenase, EC 1.1.1.211, 1.1.1.35
   NAD + (S)-3-Hydroxybutyryl-CoA ⇌ NADH + H+ + Acetoacetyl-CoA  (cytosol)
   Genes: mye:AB431_24730 or cbw:RR42_s3042

5. Acetyl-Coa C-Acyltransferase, Putative / 3-Ketoacyl-Coa Thiolase, Putative, EC 2.3.1.9
   2 Acetyl-CoA ⇌ Acetoacetyl-CoA + CoA  (cytosol)
   Genes: mrh:MycrhN_0943 or mmal:CKJ54_06920 or mit:OCO_28360 or mxe:MYXE_12550 or mhad:B586_05755 or thk:CCZ27_15620 or bhz:ACR54_02418 or mfj:MFLOJ_50840 or mia:OCU_09120 or asd:AS9A_0436 or mid:MIP_00974 or fre:Franean1_3389 or mshg:MSG_04510 or mfj:MFLOJ_40820 or nno:NONO_c37230 or mmal:CKJ54_12135 or mli:MULP_04608 or mshg:MSG_00442 or reh:H16_A2148 or barc:AOA65_0022 or mfj:MFLOJ_50210 or sjp:SJA_C1-02090

6. Glutaryl-CoA:(acceptor) 2,3-oxidoreductase (decarboxylating), EC 1.3.99.7
   FAD + H+ + Glutaryl-CoA ⇌ CO2 + Crotonyl-CoA + FADH2  (cytosol)
   Genes: mshg:MSG_00596

7. Lauroyl-CoA:(acceptor) 2,3-oxidoreductase, EC 1.3.3.6, 1.3.99.-, 1.3.99.13
   (2E)-Dodecenoyl-CoA + FADH2 → Lauroyl-CoA + FAD  (cytosol)
   Genes: mtuc:J113_21320 or rpa:RPA1710 or mit:OCO_49710 or mia:OCU_02740 or rpx:Rpdx1_4212 or mmal:CKJ54_23125 or mmi:MMAR_3982 or gor:KTR9_2786 or rca:Rcas_1889 or mchi:AN480_05965 or reh:H16_B0722 or mpa:MAP_3122 or mid:MIP_00040 or rpe:RPE_3823 or rin:ACS15_4403 or rpa:RPA1708 or mmal:CKJ54_18420 or mfj:MFLOJ_36550 or rpa:RPA1709 or cuh:BJN34_31060 or rpa:RPA1236 or mxe:MYXE_09170 or rha:RHA1_ro10306 or psee:FRP1_20730 or fal:FRAAL2621 or mit:OCO_20410 or eke:EK0264_09235 or mpa:MAP_3539c or hyn:F9K07_22795 or mgo:AFA91_09830 or mit:OCO_07720 or rpt:Rpal_1908 or mit:OCO_38700 or cdo:CDOO_09020 or rpc:RPC_2197 or fre:Franean1_4497 or psey:GU243_03785 or rpa:RPA4798

8. Octanoyl-CoA:oxygen 2-oxidoreductase, EC 1.3.3.6, 1.3.99.-, 1.3.99.13
   (2E)-Octenoyl-CoA + FADH2 → Octanoyl-CoA + FAD  (cytosol)
   Genes: mtuc:J113_21320 or rpa:RPA1710 or mit:OCO_49710 or mia:OCU_02740 or rpx:Rpdx1_4212 or mmal:CKJ54_23125 or mmi:MMAR_3982 or gor:KTR9_2786 or rca:Rcas_1889 or mchi:AN480_05965 or reh:H16_B0722 or mpa:MAP_3122 or mid:MIP_00040 or rpe:RPE_3823 or rin:ACS15_4403 or rpa:RPA1708 or mmal:CKJ54_18420 or mfj:MFLOJ_36550 or rpa:RPA1709 or cuh:BJN34_31060 or rpa:RPA1236 or mxe:MYXE_09170 or rha:RHA1_ro10306 or psee:FRP1_20730 or fal:FRAAL2621 or mit:OCO_20410 or eke:EK0264_09235 or mpa:MAP_3539c or hyn:F9K07_22795 or mgo:AFA91_09830 or mit:OCO_07720 or rpt:Rpal_1908 or mit:OCO_38700 or cdo:CDOO_09020 or rpc:RPC_2197 or fre:Franean1_4497 or psey:GU243_03785 or rpa:RPA4798

9. Decanoyl-CoA:(acceptor) 2,3-oxidoreductase, EC 1.3.3.6, 1.3.99.-, 1.3.99.13
   (2E)-Decenoyl-CoA + FADH2 → Decanoyl-CoA + FAD  (cytosol)
   Genes: mtuc:J113_21320 or rpa:RPA1710 or mit:OCO_49710 or mia:OCU_02740 or rpx:Rpdx1_4212 or mmal:CKJ54_23125 or mmi:MMAR_3982 or gor:KTR9_2786 or rca:Rcas_1889 or mchi:AN480_05965 or reh:H16_B0722 or mpa:MAP_3122 or mid:MIP_00040 or rpe:RPE_3823 or rin:ACS15_4403 or rpa:RPA1708 or mmal:CKJ54_18420 or mfj:MFLOJ_36550 or rpa:RPA1709 or cuh:BJN34_31060 or rpa:RPA1236 or mxe:MYXE_09170 or rha:RHA1_ro10306 or psee:FRP1_20730 or fal:FRAAL2621 or mit:OCO_20410 or eke:EK0264_09235 or mpa:MAP_3539c or hyn:F9K07_22795 or mgo:AFA91_09830 or mit:OCO_07720 or rpt:Rpal_1908 or mit:OCO_38700 or cdo:CDOO_09020 or rpc:RPC_2197 or fre:Franean1_4497 or psey:GU243_03785 or rpa:RPA4798

10. primary_alcohol:NAD+ oxidoreductase, EC 1.1.1.1, 1.1.1.71
   1-Alcohol + NAD ⇌ NADH + H+ + RCHO  (cytosol)
   Genes: esi:Exig_1536 or mkn:MKAN_03160 or mter:4434518_03589 or tvo:TVG1348694 or mpa:MAP_0595c or msm:MSMEG_6616 or lic:LIC_11586 or acac:EYQ97_13520 or mit:OCO_26870 or gpo:GPOL_c28920 or bxe:Bxe_C1266 or rpb:RPB_1148 or mdx:BTO20_12475 or mpa:MAP_1613c or bts:Btus_1061

11. Aldehyde:NAD+ oxidoreductase, EC 1.2.1.3, 1.2.1.5
   RCHO + H2O + NAD ⇌ Fatty acid + NADH + 2 H+  (cytosol)
   Genes: myv:G155_01255 or cgd:CR3_4330 or myo:OEM_34260 or myo:OEM_50510 or mshg:MSG_00310 or myo:OEM_06140 or mid:MIP_07359 or mia:OCU_13130 or mir:OCQ_12480 or mia:OCU_17300 or sld:T261_0279 or mav:MAV_1275 or mdu:MDUV_35040 or mmal:CKJ54_04045

12. cis,cis-3,6-Dodecadienoyl-CoA delta3-cis-delta2-trans-isomerase, EC 5.3.3.8
   cis,cis-3,6-Dodecadienoyl-CoA ⇌ trans,cis-Lauro-2,6-dienoyl-CoA  (cytosol)
   Genes: noz:DMB37_01555

Genes: mtuc:J113_21320, rpa:RPA1710, mit:OCO_49710, mia:OCU_02740, gwc:GWCH70_3341, rpx:Rpdx1_4212, mmal:CKJ54_23125, mmi:MMAR_3982, ctc:CTC_01387, gor:KTR9_2786, rca:Rcas_1889, mchi:AN480_05965, reh:H16_B0722, mpa:MAP_3122, mid:MIP_00040, rpe:RPE_3823, rin:ACS15_4403, rpa:RPA1708, mmal:CKJ54_18420, mfj:MFLOJ_36550, rpa:RPA1709, reh:H16_B0752, cuh:BJN34_31060, rpa:RPA1236, mxe:MYXE_09170, rha:RHA1_ro10306, bmb:BruAb1_1314, psee:FRP1_20730, ptb:DER53_04220, fal:FRAAL2621, mit:OCO_20410, eke:EK0264_09235, mpa:MAP_3539c, hyn:F9K07_22795, mgo:AFA91_09830, metu:GNH96_04830, mit:OCO_07720, rpt:Rpal_1908, mit:OCO_38700, cdo:CDOO_09020, rpc:RPC_2197, fre:Franean1_4497, psey:GU243_03785, rpa:RPA4798, myv:G155_01255, cgd:CR3_4330, myo:OEM_34260, myo:OEM_50510, mshg:MSG_00310, myo:OEM_06140, mid:MIP_07359, mia:OCU_13130, mir:OCQ_12480, mia:OCU_17300, sld:T261_0279, mav:MAV_1275, mdu:MDUV_35040, mmal:CKJ54_04045, mrh:MycrhN_0943, mmal:CKJ54_06920, mit:OCO_28360, mxe:MYXE_12550, mhad:B586_05755, thk:CCZ27_15620, bhz:ACR54_02418, mfj:MFLOJ_50840, mia:OCU_09120, asd:AS9A_0436, mid:MIP_00974, fre:Franean1_3389, mshg:MSG_04510, mfj:MFLOJ_40820, nno:NONO_c37230, mmal:CKJ54_12135, mli:MULP_04608, mshg:MSG_00442, reh:H16_A2148, barc:AOA65_0022, mfj:MFLOJ_50210, sjp:SJA_C1-02090, esi:Exig_1536, mkn:MKAN_03160, mter:4434518_03589, tvo:TVG1348694, mpa:MAP_0595c, msm:MSMEG_6616, lic:LIC_11586, acac:EYQ97_13520, mit:OCO_26870, gpo:GPOL_c28920, bxe:Bxe_C1266, rpb:RPB_1148, mdx:BTO20_12475, mpa:MAP_1613c, bts:Btus_1061, mul:MUL_0713, mid:MIP_05294, mfj:MFLOJ_41670, sdf:ACG33_12435, mfj:MFLOJ_07420, mpa:MAP_0683, mpa:MAP_3087c, mnv:MNVI_25100, stri:C7M71_000520, sphs:ETR14_09365, mhad:B586_03625, mfj:MFLOJ_41210, mav:MAV_1283, mye:AB431_24730, mav:MAV_4951, mav:MAV_4499, mmv:MYCMA_0431, myo:OEM_14500, mfj:MFLOJ_07070, mpa:MAP_1486c, mkn:MKAN_08175, mhas:MHAS_00736, mav:MAV_3307, mcht:MCHIJ_42380, mav:MAV_1028, mit:OCO_07560, myv:G155_10005, mfj:MFLOJ_40860, mtu:Rv0456c, mfj:MFLOJ_05350, mkn:MKAN_13990, mid:MIP_05062, dex:HWD60_13890, mfj:MFLOJ_45810, mmm:W7S_07400, mfj:MFLOJ_18490, mli:MULP_04610, mavi:RC58_16325, mao:MAP4_4227, myo:OEM_08420, mbk:K60_027710, mshg:MSG_00596, cbw:RR42_s3042, noz:DMB37_01555